Organism: Mus musculus (translated from human by orthology)
Evidence: text mining, prediction, high-throughput screens or automatic expansion of pathway diagrams; not curated as such by hand

Text-mined or predicted regulation:
- Transcription factors without a cited paper, each regulates transcription of [this gene product]: Fos [PAZAR, DoRothEA confidence D]

Target: Or10a5
Identifier: Q9EPG3